# Acarbose and validamycin biosynthesis - Sulfolobus acidocaldarius SUSAZ
KEGG pathway sacs00525
Organism: Sulfolobus acidocaldarius SUSAZ (Prokaryotes > Archaea > Thermoproteota > Sulfolobus)
Derived from the reference map by orthology, which does not show that the pathway is active here.
Class: Metabolism > Biosynthesis of other secondary metabolites

[Reactions]
  D-Glucose 1-phosphate => dTDP-glucose. dTTP + D-Glucose 1-phosphate <=> Diphosphate + dTDP-glucose (R02328, EC 2.7.7.24). Catalysed by glucose-1-phosphate thymidylyltransferase: SUSAZ_08060, SUSAZ_11145; UDP-N-acetylglucosamine diphosphorylase / glucose-1-phosphate thymidylyltransferase / UDP-N-acetylgalactosamine diphosphorylase / glucosamine-1-phosphate N-acetyltransferase / galactosamine-1-phosphate N-acetyltransferase: SUSAZ_02815.
  dTDP-glucose => dTDP-4-oxo-6-deoxy-D-glucose. dTDP-glucose <=> dTDP-4-oxo-6-deoxy-D-glucose + H2O (R06513, EC 4.2.1.46). Catalysed by dTDP-glucose 4,6-dehydratase: SUSAZ_08065.

[Compounds on the reference map, across all species]
D-Glucose 1-phosphate; dTDP-glucose; dTDP-4-amino-4,6-dideoxy-D-glucose; Acarbose; dTDP-4-oxo-6-deoxy-D-glucose; Validamycin A; 2-epi-5-epi-Valiolone; 2-epi-5-epi-Valiolone 7-phosphate; 5-epi-Valiolone 7-phosphate; 5-epi-Valiolone; 2-Keto-5-epi-valiolone; Valienone; Valienone 7-phosphate; Salbostatin; Cetoniacytone A; Validoxylamine A; alpha-D-Sedoheptulopyranose 7-phosphate; Acarbose 7IV-phosphate; 5-epi-Valiolol 7-phosphate; 1-epi-Valienol 7-phosphate; 1,7-Diphospho-1-epi-valienol; NDP-1-epi-valienol 7-phosphate; dTDP-acarviose-7-phosphate; 1-epi-Valienol 1-phosphate; NDP-1-epi-valienol; Salbostatin 6'-phosphate; Validamine 7-phosphate; Validone 7-phosphate; Validoxylamine A 7'-phosphate; 2-Amino-5-epi-valiolone; 2-Aminovalienone; Cetoniacytone B; Validamycin B; Valienol 1-phosphate; GDP-valienol; Valienol 7-phosphate

[Related pathways]
  Pentose phosphate pathway; Amino sugar and nucleotide sugar metabolism
